5-phospho-alpha-D-ribose 1-diphosphate biosynthesis in Sinorhizobium mexicanum

Class: Metabolic intermediate biosynthesis. Proteins placed by automatic annotation (unreviewed entries).

Sub-pathway: 5-phospho-alpha-D-ribose 1-diphosphate from D-ribose 5-phosphate (route I)
Step 1 of 1: ribose-phosphate diphosphokinase (EC 2.7.6.1). Genes: prs (FKV68_15150, A0A859QVB5)
  D-ribose 5-phosphate + ATP = 5-phospho-alpha-D-ribose 1-diphosphate + AMP + H(+) [RHEA:15609]

Sub-pathway: 5-phospho-alpha-D-ribose 1-diphosphate from D-ribose 5-phosphate (route II)
Step 3 of 3: ribose 1,5-bisphosphate phosphokinase (EC 2.7.4.23). Genes: phnN (FKV68_28010, A0A859QP80)
  alpha-D-ribose 1,5-bisphosphate + ATP = 5-phospho-alpha-D-ribose 1-diphosphate + ADP [RHEA:20109]

Not placed at a step:
Member: phosphopentomutase (EC 5.4.2.7). Genes: deoB (FKV68_00920, A0A859QS66)
  2-deoxy-alpha-D-ribose 1-phosphate = 2-deoxy-D-ribose 5-phosphate [RHEA:27658]
  alpha-D-ribose 1-phosphate = D-ribose 5-phosphate [RHEA:18793]
